Pathway: Pyrimidine metabolism - Candidatus Woesebacteria bacterium GW2011_GWF1_31_35
KEGG pathway wba00240
Organism: Candidatus Woesebacteria bacterium GW2011_GWF1_31_35 (Prokaryotes > Bacteria > Bacteria incertae sedis > Bacteria candidate phyla)
Derived from the reference map by orthology, which does not show that the pathway is active here.
Only part of this genome's gene assignments is listed here.
Class: Metabolism > Nucleotide metabolism

Reactions
* UTP => CTP. ATP + UTP + Ammonia <=> ADP + Orthophosphate + CTP (R00571, EC 6.3.4.2). Catalysed by CTP synthase: pyrG (UR17_C0001G0779).
* UTP => CTP. ATP + UTP + L-Glutamine + H2O <=> ADP + Orthophosphate + CTP + L-Glutamate (R00573, EC 6.3.4.2). Catalysed by CTP synthase: pyrG.
